# Cell cycle organisation > mitosis and meiosis > sister chromatid separation > spindle assembly checkpoint machinery > checkpoint protein (BUB3)

Organism: Arabidopsis thaliana
Source: MapMan bin assignment (PLAZA 5.0)

Genes assigned to this bin (3):
- BUB3.2 (Transducin/WD40 repeat-like superfamily protein)
- BUB3.1 (Transducin/WD40 repeat-like superfamily protein)
- AT1G69400 (Transducin/WD40 repeat-like superfamily protein)

Identifier: 13.3.4.5.2
Parent bin: Cell cycle organisation > mitosis and meiosis > sister chromatid separation > spindle assembly checkpoint machinery
